Adenosylcobalamin biosynthesis in Vandammella animalimorsus

Class: Cofactor biosynthesis. Proteins placed by automatic annotation (unreviewed entries).

Sub-pathway: cob(II)yrinate a,c-diamide from precorrin-2 (aerobic route)
Step 1 of 10: precorrin-2 C(20)-methyltransferase (EC 2.1.1.130). Genes: CK625_05765 (A0A2A2AJ51)
  precorrin-2 + S-adenosyl-L-methionine = precorrin-3A + S-adenosyl-L-homocysteine + H(+) [RHEA:16841]

Sub-pathway: adenosylcobalamin from cob(II)yrinate a,c-diamide
Step 2 of 7: corrinoid adenosyltransferase (EC 2.5.1.17). Genes: cobO (CK625_06595, A0A2A2AHU0)
  2 cob(II)yrinate a,c diamide + reduced [electron-transfer flavoprotein] + 2 ATP = 2 adenosylcob(III)yrinate a,c-diamide + 2 triphosphate + oxidized [electron-transfer flavoprotein] + 3 H(+) [RHEA:11528]
  2 cob(II)alamin + reduced [electron-transfer flavoprotein] + 2 ATP = 2 adenosylcob(III)alamin + 2 triphosphate + oxidized [electron-transfer flavoprotein] + 3 H(+) [RHEA:28671]
Step 5 of 7: adenosylcobinamide-phosphate guanylyltransferase (EC 2.7.7.62); adenosylcobinamide kinase (EC 2.7.1.156). Genes: CK625_06600 (A0A2A2AI52)
  adenosylcob(III)inamide phosphate + GTP + H(+) = adenosylcob(III)inamide-GDP + diphosphate [RHEA:22712]
  adenosylcob(III)inamide + ATP = adenosylcob(III)inamide phosphate + ADP + H(+) [RHEA:15769]
  adenosylcob(III)inamide + GTP = adenosylcob(III)inamide phosphate + GDP + H(+) [RHEA:15765]
Step 7 of 7: adenosylcobinamide-GDP ribazoletransferase (EC 2.7.8.26). Genes: cobS (CK625_11640, A0A2A2AF66)
  alpha-ribazole 5'-phosphate + adenosylcob(III)inamide-GDP = adenosylcob(III)alamin 5'-phosphate + GMP + H(+) [RHEA:23560]
  alpha-ribazole + adenosylcob(III)inamide-GDP = adenosylcob(III)alamin + GMP + H(+) [RHEA:16049]

Not placed at a step:
Other members. Genes: CK625_05775 (A0A2A2AGR7), cobD (CK625_06590, A0A2A2AHT3), cobQ (CK625_06580, A0A2A2AI20), cobM (CK625_05815, A0A2A2AIX5), cobH (CK625_05760, A0A2A2AJ10), cbiT (CK625_05780, A0A2A2AJ73), cobJ (CK625_05770, A0A2A2AJH6)
